L-cysteine biosynthesis in Micromonospora nigra

Class: Amino-acid biosynthesis. Proteins placed by automatic annotation (unreviewed entries).

Sub-pathway: L-cysteine from L-homocysteine and L-serine
Step 1 of 2: cystathionine beta-synthase (EC 4.2.1.22). Genes: GA0070616_3579 (A0A1C6SEM0)
  L-homocysteine + L-serine = L,L-cystathionine + H2O [RHEA:10112]
